Organism: Desulfomonile tiedjei DSM 6799, genome GCF_000266945.1 (Thermodesulfobacteriota); 6 of 8 orthologous groups of one pathway present.

- UbiE, Ubiquinone/menaquinone biosynthesis C-methylase UbiE/MenG (COG2226): DESTI_RS01315 (WP_014808165.1, 202 aa), DESTI_RS05475 (WP_014808965.1, 201 aa), DESTI_RS05665 (WP_014809002.1, 245 aa), DESTI_RS06360 (WP_014809136.1, 208 aa), DESTI_RS07565 (WP_014809374.1, 267 aa), DESTI_RS08875 (WP_014809629.1, 280 aa), DESTI_RS08980 (WP_041286943.1, 243 aa), DESTI_RS10425 (WP_014809927.1, 216 aa), DESTI_RS11050 (WP_014810040.1, 203 aa), DESTI_RS11120 (WP_014810053.1, 255 aa), DESTI_RS12990 (WP_014810430.1, 248 aa), DESTI_RS14735 (WP_014810768.1, 266 aa), DESTI_RS18085 (WP_014811409.1, 265 aa), DESTI_RS22090 (WP_014812201.1, 228 aa), DESTI_RS24090 (WP_014812582.1, 250 aa), DESTI_RS25555 (WP_014812858.1, 203 aa), DESTI_RS28910 (WP_014810622.1, 216 aa), DESTI_RS29120 (WP_014811416.1, 240 aa), DESTI_RS29155 (WP_014811675.1, 243 aa), DESTI_RS29415 (WP_014812583.1, 204 aa)
- BioF, 7-keto-8-aminopelargonate synthetase (COG0156; EC 2.3.1.47): DESTI_RS15790 (WP_014810969.1, 408 aa), DESTI_RS22985 (WP_041287507.1, 394 aa), DESTI_RS26305 (WP_014812992.1, 394 aa)
- BioA, Adenosylmethionine-8-amino-7-oxononanoate aminotransferase (COG0161; EC 2.6.1.62): DESTI_RS18155 (WP_014811424.1, 447 aa)
- BioD, Dethiobiotin synthetase (COG0132; EC 6.3.3.3): DESTI_RS20360 (WP_014811867.1, 239 aa)
- BioB, Biotin synthase (COG0502; EC 2.8.1.6): DESTI_RS05910 (WP_014809050.1, 331 aa), DESTI_RS25565 (WP_014812860.1, 333 aa)
- BirA2, Biotin-protein ligase (COG0340; EC 6.3.4.15): DESTI_RS18315 (WP_014811456.1, 243 aa)
Not found in this genome: CypX (COG2124), BioW (COG1424)

Pathway or system: Biotin biosynthesis.
